A KEGG organism pathway
Organism: Pseudomonas atacamensis (Prokaryotes > Bacteria > other Gammaproteobacteria > Pseudomonas)
Derived from the reference map by orthology, which does not show that the pathway is active here.
Only part of this genome's gene assignments is listed here.

## Genes
  rplA (JWU58_03600): large subunit ribosomal protein L1 [K02863]
  rplJ (JWU58_03605): large subunit ribosomal protein L10 [K02864]
  rplK (JWU58_03595): large subunit ribosomal protein L11 [K02867]
  rplM (JWU58_05565): large subunit ribosomal protein L13 [K02871]
  rplN (JWU58_03700): large subunit ribosomal protein L14 [K02874]
  rplO (JWU58_03745): large subunit ribosomal protein L15 [K02876]
  rplP (JWU58_03685): large subunit ribosomal protein L16 [K02878]
  rplQ (JWU58_03780): large subunit ribosomal protein L17 [K02879]
  rplR (JWU58_03730): large subunit ribosomal protein L18 [K02881]
  rplS (JWU58_22430): large subunit ribosomal protein L19 [K02884]
  rplB (JWU58_03665): large subunit ribosomal protein L2 [K02886]
  rplT (JWU58_17635): large subunit ribosomal protein L20 [K02887]
  rplU (JWU58_04720): large subunit ribosomal protein L21 [K02888]
  rplV (JWU58_03675): large subunit ribosomal protein L22 [K02890]
  rplW (JWU58_03660): large subunit ribosomal protein L23 [K02892]
  rplX (JWU58_03705): large subunit ribosomal protein L24 [K02895]
  JWU58_05265: 50S ribosomal protein L25/general stress protein Ctc [K02897]
  rpmA (JWU58_04725): large subunit ribosomal protein L27 [K02899]
  rpmB (JWU58_01480): large subunit ribosomal protein L28 [K02902]
  rpmC (JWU58_03690): large subunit ribosomal protein L29 [K02904]
  rplC (JWU58_03650): large subunit ribosomal protein L3 [K02906]
  rpmD (JWU58_03740): large subunit ribosomal protein L30 [K02907]
  rpmE (JWU58_25405): large subunit ribosomal protein L31 [K02909]
  rpmF (JWU58_08130): large subunit ribosomal protein L32 [K02911]
  rpmG (JWU58_01485): large subunit ribosomal protein L33 [K02913]
  rpmH (JWU58_00575): large subunit ribosomal protein L34 [K02914]
  rpmI (JWU58_17640): large subunit ribosomal protein L35 [K02916]
  rpmJ (JWU58_03755): large subunit ribosomal protein L36 [K02919]
  rplD (JWU58_03655): large subunit ribosomal protein L4 [K02926]
  rplE (JWU58_03710): large subunit ribosomal protein L5 [K02931]
  rplF (JWU58_03725): large subunit ribosomal protein L6 [K02933]
  rplL (JWU58_03610): large subunit ribosomal protein L7/L12 [K02935]
  rplI (JWU58_24695): large subunit ribosomal protein L9 [K02939]
  rpsA (JWU58_08555): small subunit ribosomal protein S1 [K02945]
  rpsJ (JWU58_03645): small subunit ribosomal protein S10 [K02946]
  rpsK (JWU58_03765): small subunit ribosomal protein S11 [K02948]
  rpsL (JWU58_03625): small subunit ribosomal protein S12 [K02950]
  rpsM (JWU58_03760): small subunit ribosomal protein S13 [K02952]
  rpsN (JWU58_03715): small subunit ribosomal protein S14 [K02954]
  rpsO (JWU58_23600): small subunit ribosomal protein S15 [K02956]
  rpsP (JWU58_22445): small subunit ribosomal protein S16 [K02959]
  rpsQ (JWU58_03695): small subunit ribosomal protein S17 [K02961]
  JWU58_24705: 30S ribosomal protein S18 [K02963]
  rpsS (JWU58_03670): small subunit ribosomal protein S19 [K02965]
  rpsB (JWU58_22065): small subunit ribosomal protein S2 [K02967]
  rpsT (JWU58_04745): small subunit ribosomal protein S20 [K02968]
  rpsU (JWU58_03275): small subunit ribosomal protein S21 [K02970]
  rpsC (JWU58_03680): small subunit ribosomal protein S3 [K02982]
  rpsD (JWU58_03770): small subunit ribosomal protein S4 [K02986]
  rpsE (JWU58_03735): small subunit ribosomal protein S5 [K02988]
  rpsF (JWU58_24710): small subunit ribosomal protein S6 [K02990]
  rpsG (JWU58_03630): small subunit ribosomal protein S7 [K02992]
  rpsH (JWU58_03720): small subunit ribosomal protein S8 [K02994]
  rpsI (JWU58_05570): small subunit ribosomal protein S9 [K02996]

This pathway is Ribosome - Pseudomonas atacamensis.
KEGG pathway pata03010
Class: Genetic Information Processing > Translation
